L-lysine biosynthesis via DAP pathway in Fusarium poae

Class: Amino-acid biosynthesis. Proteins placed by automatic annotation (unreviewed entries).

Sub-pathway: (S)-tetrahydrodipicolinate from L-aspartate
Step 2 of 4: aspartate-semialdehyde dehydrogenase (EC 1.2.1.11). Genes: FPOA_04158 (A0A1B8ASV3)
  L-aspartate 4-semialdehyde + phosphate + NADP(+) = 4-phospho-L-aspartate + NADPH + H(+) [RHEA:24284]

Sub-pathway: LL-2,6-diaminopimelate from (S)-tetrahydrodipicolinate (succinylase route)
Step 3 of 3: succinyl-diaminopimelate desuccinylase (EC 3.5.1.18). Genes: FPOA_10858 (A0A1B8AF75)
  N-succinyl-(2S,6S)-2,6-diaminopimelate + H2O = (2S,6S)-2,6-diaminopimelate + succinate [RHEA:22608]
